3,4-dihydroxybenzoate biosynthesis in Gordonia otitidis NBRC 100426

Class: Aromatic compound metabolism. Proteins placed by automatic annotation (unreviewed entries).

Sub-pathway: 3,4-dihydroxybenzoate from 3-dehydroquinate
Step 2 of 2: 3-dehydroshikimate dehydratase (EC 4.2.1.118). Genes: GOOTI_144_00380 (H5TNV8)
  3-dehydroshikimate = 3,4-dihydroxybenzoate + H2O [RHEA:24848]
